Pathway: Cysteine and methionine metabolism - Borrelia sp. HM
KEGG pathway boq00270
Organism: Borrelia sp. HM (Prokaryotes > Bacteria > Spirochaetota > Borrelia)
Genes are placed on KEGG's reference pathway by orthology. The organism may not use every step.
Class: Metabolism > Amino acid metabolism

[Cysteine biosynthesis, methionine => cysteine (module M00609, partly present)]
Step 1: L-Methionine => S-Adenosyl-L-methionine. Orthophosphate + Diphosphate + S-Adenosyl-L-methionine <=> ATP + L-Methionine + H2O (R00177, EC 2.5.1.6). Catalysed by S-adenosylmethionine synthetase: metK (BKFM_00374).
Step 2: S-Adenosyl-L-methionine => S-Adenosyl-L-homocysteine. Reaction R10404. No gene is listed for this step.
Step 3: S-Adenosyl-L-homocysteine => S-Ribosyl-L-homocysteine. S-Adenosyl-L-homocysteine + H2O <=> S-Ribosyl-L-homocysteine + Adenine (R00194, EC 3.2.2.9). Catalysed by adenosylhomocysteine nucleosidase: pfs (BKFM_00373).
Step 4: S-Ribosyl-L-homocysteine => L-Homocysteine. S-Ribosyl-L-homocysteine <=> (S)-4,5-Dihydroxypentane-2,3-dione + L-Homocysteine (R01291, EC 4.4.1.21). Catalysed by S-ribosylhomocysteine lyase: luxS (BKFM_00375).
Step 5: L-Homocysteine => L-Cystathionine. Reaction R10305. No gene is listed for this step.
Step 6: L-Cystathionine <=> L-Cysteine. Reaction R01001. No gene is listed for this step.

[Further reactions]
  5'-Methylthioadenosine => 5-Methylthio-D-ribose. 5'-Methylthioadenosine + H2O <=> Adenine + 5-Methylthio-D-ribose (R01401, EC 3.2.2.9). Catalysed by adenosylhomocysteine nucleosidase: pfs.
  5'-Methylthioadenosine => S-Methyl-5-thio-D-ribose 1-phosphate. 5'-Methylthioadenosine + Orthophosphate <=> Adenine + S-Methyl-5-thio-D-ribose 1-phosphate (R01402, EC 2.4.2.28). Catalysed by purine-nucleoside/S-methyl-5'-thioadenosine phosphorylase / adenosine deaminase: BKFM_00470.
  Mercaptopyruvate => 3-Mercaptolactate. 3-Mercaptolactate + NAD+ <=> Mercaptopyruvate + NADH + H+ (R03104, EC 1.1.1.27). Catalysed by L-lactate dehydrogenase: ldh (BKFM_00092).
